S-adenosyl-L-methionine biosynthesis in Weissella koreensis

Class: Amino-acid biosynthesis. Proteins placed by automatic annotation (unreviewed entries).

Sub-pathway: S-adenosyl-L-methionine from L-methionine
Step 1 of 1: methionine adenosyltransferase (EC 2.5.1.6). Genes: metK (FY536_03080, A0A7H1MLI9)
  L-methionine + ATP + H2O = S-adenosyl-L-methionine + phosphate + diphosphate [RHEA:21080]
